# Protein biosynthesis > mRNA quality control > NMD Nonsense-Mediated Decay > co-effector protein (UPF2)

Organism: Setaria viridis
Source: MapMan bin assignment (PLAZA 5.0)

Genes assigned to this bin (2):
- LOC117863302 (regulator of nonsense transcripts UPF2)
- LOC117865205 (regulator of nonsense transcripts UPF2)

Identifier: 17.3.2.4
Parent bin: Protein biosynthesis > mRNA quality control > NMD Nonsense-Mediated Decay
